# Sesquiterpenoid and triterpenoid biosynthesis - Microcystis panniformis
KEGG pathway mpk00909
Organism: Microcystis panniformis (Prokaryotes > Bacteria > Cyanobacteriota > Microcystis)
Genes are placed on KEGG's reference pathway by orthology. The organism may not use every step.
Class: Metabolism > Metabolism of terpenoids and polyketides

Reactions
* trans,trans-Farnesyl diphosphate => Presqualene diphosphate. 2 trans,trans-Farnesyl diphosphate <=> Diphosphate + Presqualene diphosphate (R00702, EC 2.5.1.21). Catalysed by farnesyl-diphosphate farnesyltransferase: VL20_3202.
* Presqualene diphosphate => Squalene. Presqualene diphosphate + NADPH + H+ <=> Diphosphate + Squalene + NADP+ (R02872, EC 2.5.1.21). Catalysed by farnesyl-diphosphate farnesyltransferase: VL20_3202.
* Squalene <=> Diploptene (R07322, EC 5.4.99.17). Catalysed by squalene-hopene/tetraprenyl-beta-curcumene cyclase: VL20_2504.
* Squalene => Diplopterol. Squalene + H2O <=> Diplopterol (R07323, EC 4.2.1.129). Catalysed by squalene-hopene/tetraprenyl-beta-curcumene cyclase: VL20_2504.
